Organism: Pterulicium gracile. Proteins placed by automatic annotation (unreviewed entries).

Other members. Genes: BDV98DRAFT_573427 (A0A5C3QA54), BDV98DRAFT_549361 (A0A5C3QHX0), BDV98DRAFT_101766 (A0A5C3QJQ5), BDV98DRAFT_650072 (A0A5C3QLG4), BDV98DRAFT_543446 (A0A5C3QR92), BDV98DRAFT_565505 (A0A5C3QSB6), BDV98DRAFT_648532 (A0A5C3QV26), BDV98DRAFT_525255 (A0A5C3QWU4), BDV98DRAFT_538495 (A0A5C3R0G4), BDV98DRAFT_33451 (A0A5C3R0H0), BDV98DRAFT_557692 (A0A5C3R2F1), BDV98DRAFT_647020 (A0A5C3R7R2), BDV98DRAFT_599746 (A0A5C3R7S7)

Pathway: glycosylphosphatidylinositol-anchor biosynthesis (glycolipid biosynthesis) in Pterulicium gracile.
